Pathway: Phenylalanine metabolism - Acinetobacter guillouiae
KEGG pathway agu00360
Organism: Acinetobacter guillouiae (Prokaryotes > Bacteria > other Gammaproteobacteria > Acinetobacter)
Genes are placed on KEGG's reference pathway by orthology. The organism may not use every step.
Class: Metabolism > Amino acid metabolism

[Phenylacetate degradation, phenylaxetate => acetyl-CoA/succinyl-CoA (module M00878, partly present)]
1) Phenylacetic acid => Phenylacetyl-CoA. ATP + Phenylacetic acid + CoA <=> AMP + Diphosphate + Phenylacetyl-CoA (R02539, EC 6.2.1.30). Catalysed by phenylacetate-CoA ligase: paaK (AS4_34660).
2) Phenylacetyl-CoA => 2-(1,2-Epoxy-1,2-dihydrophenyl)acetyl-CoA. Phenylacetyl-CoA + Oxygen + NADPH + H+ <=> 2-(1,2-Epoxy-1,2-dihydrophenyl)acetyl-CoA + H2O + NADP+ (R09838, EC 1.14.13.149). Catalysed by ring-1,2-phenylacetyl-CoA epoxidase subunit PaaA: paaA (AS4_34750); ring-1,2-phenylacetyl-CoA epoxidase subunit PaaB: paaB (AS4_34740); ring-1,2-phenylacetyl-CoA epoxidase subunit PaaC: paaC (AS4_34730); ring-1,2-phenylacetyl-CoA epoxidase subunit PaaD: paaD (AS4_34720); ring-1,2-phenylacetyl-CoA epoxidase subunit PaaE: paaE (AS4_34710).
3) 2-(1,2-Epoxy-1,2-dihydrophenyl)acetyl-CoA <=> 2-Oxepin-2(3H)-ylideneacetyl-CoA (R09837, EC 5.3.3.18). Catalysed by 2-(1,2-epoxy-1,2-dihydrophenyl)acetyl-CoA isomerase: paaG (AS4_16020), AS4_21610, paaG (AS4_32490), paaG (AS4_34690).
4) 2-Oxepin-2(3H)-ylideneacetyl-CoA => 3-Oxo-5,6-dehydrosuberyl-CoA semialdehyde. 2-Oxepin-2(3H)-ylideneacetyl-CoA + H2O <=> 3-Oxo-5,6-dehydrosuberyl-CoA semialdehyde (R09836, EC 3.3.2.12). Catalysed by oxepin-CoA hydrolase / 3-oxo-5,6-dehydrosuberyl-CoA semialdehyde dehydrogenase: paaZ (AS4_34760).
5) 3-Oxo-5,6-dehydrosuberyl-CoA semialdehyde => 3-Oxo-5,6-dehydrosuberyl-CoA. 3-Oxo-5,6-dehydrosuberyl-CoA semialdehyde + NADP+ + H2O <=> 3-Oxo-5,6-dehydrosuberyl-CoA + NADPH + H+ (R09820, EC 1.2.1.91). Catalysed by oxepin-CoA hydrolase / 3-oxo-5,6-dehydrosuberyl-CoA semialdehyde dehydrogenase: paaZ.
6) 3-Oxo-5,6-dehydrosuberyl-CoA => 5-Carboxy-2-pentenoyl-CoA. 3-Oxo-5,6-dehydrosuberyl-CoA + CoA <=> 5-Carboxy-2-pentenoyl-CoA + Acetyl-CoA (R09839, EC 2.3.1.223). Catalysed by 2-(1,2-epoxy-1,2-dihydrophenyl)acetyl-CoA isomerase: paaG, AS4_21610.
7) 5-Carboxy-2-pentenoyl-CoA => (3S)-3-Hydroxyadipyl-CoA. 5-Carboxy-2-pentenoyl-CoA + H2O <=> (3S)-3-Hydroxyadipyl-CoA (R06942, EC 4.2.1.17). Catalysed by enoyl-CoA hydratase: dcaE (AS4_15930), AS4_21910, paaF (AS4_34700).
8) (3S)-3-Hydroxyadipyl-CoA => 3-Oxoadipyl-CoA. (3S)-3-Hydroxyadipyl-CoA + NAD+ <=> 3-Oxoadipyl-CoA + NADH + H+ (R06941, EC 1.1.1.157). Catalysed by 3-hydroxybutyryl-CoA dehydrogenase: AS4_15350, dcaH (AS4_15910), paaH (AS4_34680).
9) 3-Oxoadipyl-CoA => Succinyl-CoA. Reaction R00829. No gene is listed for this step.

[Further reactions]
* trans-Cinnamate => cis-3-(3-Carboxyethenyl)-3,5-cyclohexadiene-1,2-diol. trans-Cinnamate + Oxygen + NADH + H+ <=> cis-3-(3-Carboxyethenyl)-3,5-cyclohexadiene-1,2-diol + NAD+ (R06783, EC 1.14.12.19). Catalysed by 3-phenylpropionate/trans-cinnamate dioxygenase ferredoxin reductase component: AS4_21650, AS4_33840; 3-phenylpropionate/trans-cinnamate dioxygenase ferredoxin component: AS4_30350.
* trans-3-Hydroxycinnamate => trans-2,3-Dihydroxycinnamate. trans-3-Hydroxycinnamate + Oxygen + NADH + H+ <=> trans-2,3-Dihydroxycinnamate + H2O + NAD+ (R06787, EC 1.14.13.127). Catalysed by 3-(3-hydroxy-phenyl)propionate hydroxylase: AS4_29920.
* 3-(3-Hydroxyphenyl)propanoic acid => 3-(2,3-Dihydroxyphenyl)propanoate. 3-(3-Hydroxyphenyl)propanoic acid + Oxygen + NADH + H+ <=> 3-(2,3-Dihydroxyphenyl)propanoate + H2O + NAD+ (R06786, EC 1.14.13.127). Catalysed by 3-(3-hydroxy-phenyl)propionate hydroxylase: AS4_29920.
* Phenylpropanoate => cis-3-(Carboxy-ethyl)-3,5-cyclo-hexadiene-1,2-diol. Phenylpropanoate + Oxygen + NADH + H+ <=> cis-3-(Carboxy-ethyl)-3,5-cyclo-hexadiene-1,2-diol + NAD+ (R06782, EC 1.14.12.19). Catalysed by 3-phenylpropionate/trans-cinnamate dioxygenase ferredoxin reductase component: AS4_21650, AS4_33840; 3-phenylpropionate/trans-cinnamate dioxygenase ferredoxin component: AS4_30350.
* Phenylpyruvate <=> L-Phenylalanine. L-Phenylalanine + 2-Oxoglutarate <=> Phenylpyruvate + L-Glutamate (R00694, EC 2.6.1.1, 2.6.1.57, 2.6.1.9). Catalysed by aspartate aminotransferase: aspB (AS4_16670); histidinol-phosphate aminotransferase: hisC (AS4_35710); aromatic-amino-acid transaminase: tyrB (AS4_21370).
* D-Phenylalanine => Phenylpyruvate. D-Phenylalanine + H2O + Quinone <=> Phenylpyruvate + Ammonia + Hydroquinone (R01374, EC 1.4.5.1). Catalysed by D-amino-acid dehydrogenase: dadA (AS4_23450), dadA (AS4_23480), dadA (AS4_35390).
* Phenylpyruvate => 2-Hydroxyphenylacetate. Phenylpyruvate + Oxygen <=> 2-Hydroxyphenylacetate + CO2 (R01372, EC 1.13.11.27). Catalysed by 4-hydroxyphenylpyruvate dioxygenase: hpd (AS4_32480).
* Phenylacetaldehyde <=> Phenylacetic acid. Phenylacetaldehyde + NAD+ + H2O <=> Phenylacetic acid + NADH + H+ (R02536, EC 1.2.1.39). Catalysed by phenylacetaldehyde dehydrogenase: feaB (AS4_15480), AS4_29980.
* 2-Phenylacetamide => Phenylacetic acid. 2-Phenylacetamide + H2O <=> Phenylacetic acid + Ammonia (R02540, EC 3.5.1.4). Catalysed by amidase: gatA (AS4_15370), AS4_24160.
* Phenethylamine <=> Phenylacetaldehyde. Phenethylamine + Oxygen + H2O <=> Phenylacetaldehyde + Ammonia + Hydrogen peroxide (R02613, EC 1.4.3.21). Catalysed by primary-amine oxidase: tynA (AS4_15460).
* Phenylethyl alcohol <=> Phenylacetaldehyde. Phenylethyl alcohol + NAD+ <=> Phenylacetaldehyde + NADH + H+ (R02611, EC 1.1.1.90). Catalysed by aryl-alcohol dehydrogenase: areB (AS4_15690), AS4_21670.
